One subsystem of cokagem C.okamuranus carotenoid curated, a genome-scale metabolic model of Cladosiphon okamuranus: 4 reactions and 14 genes.

1. acyl-CoA synthetase
   α-linolenate + ATP + CoA => α-linolenoyl-CoA + AMP + diphosphate  (cytosol)
   Genes: (g17549.t1) or (g7072.t1) or (g10473.t1) or (g7800.t1) or (g16711.t1)

2. 3-oxo-icosatrienoyl-CoA synthase
   malonyl-CoA + H+ + α-linolenoyl-CoA => CO2 + 3-oxo-icosatrienoyl-CoA + CoA  (cytosol)
   Genes: (g11832.t1) or (g12369.t1) or (g4110.t1) or (g8072.t1) or (g7739.t1)

3. 3-oxo-arachidoyl-CoA reductase
   H+ + 3-oxo-icosatrienoyl-CoA + NAD(P)H => 3R-hydroxy-icosatrienoyl-CoA + NAD(P)+  (cytosol)
   Genes: (g4389.t1) or (g5421.t1)

4. RXN-13001
   3R-hydroxy-icosatrienoyl-CoA => icosatrienoyl-2-enoyl CoA + H2O  (cytosol)
   Genes: (g16356.t1) or (g8153.t1)

Genes: g17549.t1, g7072.t1, g10473.t1, g7800.t1, g16711.t1, g4389.t1, g5421.t1, g16356.t1, g8153.t1, g11832.t1, g12369.t1, g4110.t1, g8072.t1, g7739.t1

Subsystem: icosapentaenoate biosynthesis III (8-desaturase, mammals)